Organism: Dickeya dadantii 3937, genome GCF_000147055.1 (Gammaproteobacteria); 6 of 8 orthologous groups of one pathway present.

- PdxB, 4-phosphoerythronate dehydrogenase (COG1052; EC 1.1.1.290): DDA3937_RS12295 (WP_013318262.1, 330 aa), DDA3937_RS21080 (WP_013320054.1, 320 aa)
- dxs, Deoxyxylulose-5-phosphate synthase (COG1154; EC 2.2.1.7): DDA3937_RS05530 (WP_013316832.1, 620 aa)
- pdxA, 4-hydroxy-L-threonine phosphate dehydrogenase PdxA (COG1995; EC 1.1.1.262): DDA3937_RS17835 (WP_033112082.1, 326 aa), DDA3937_RS18260 (WP_013319511.1, 333 aa)
- pdxJ, Pyridoxine 5'-phosphate synthase PdxJ (COG0854; EC 2.6.99.2): DDA3937_RS15720 (WP_013319005.1, 243 aa)
- pdxK, Pyridoxal/pyridoxine/pyridoxamine kinase (COG2240; EC 2.7.1.35): DDA3937_RS12565 (WP_033111918.1, 286 aa)
- pdxH, Pyridoxine/pyridoxamine 5'-phosphate oxidase (COG0259; EC 1.4.3.5): DDA3937_RS12575 (WP_033111920.1, 220 aa)
Not found in this genome: SNZ1 (COG0214), SNZ2 (COG0311)

Pathway or system: Pyridoxal phosphate biosynthesis.
